EMBL GEMs Crenobacter luteus CN10: Fatty Acid Metabolism
Organism: Crenobacter luteus CN10
6 reactions.
The model file names no subsystems; reactions are grouped by the subsystem or pathway that their identifiers have in BiGG, VMH, KEGG or MetaCyc, so a group may be only a fragment of its pathway.

- ATP + 8 CoA + 6 FAD + 7 H2O + Hexadecenoate (n-C16:1) + 7 NAD+ => 8 Acetyl-CoA + AMP + 6 FADH2 + 7 H+ + 7 NADH + Diphosphate in the cytosol. FAO11, no gene assigned.
- H2O + Phosphatidyl 1D myo inositol => 1,2-Diacyl-sn-glycerol (dihexadecanoyl, n-C16:0) + H+ + 1D-myo-Inositol 1-phosphate in the cytosol. PLCD, no gene assigned.
- H2O + Phosphatidylethanolamine (dihexadecanoyl, n-C16:0) => 2-Acyl-sn-glycero-3-phosphoethanolamine (n-C16:0) + H+ + Hexadecanoate (n-C16:0) in the cytosol. PLIPA1E160 (EC 3.1.1.32), no gene assigned.
- ATP + 8 CoA + 7 FAD + 7 H2O + Hexadecanoate (n-C16:0) + 7 NAD+ => 8 Acetyl-CoA + AMP + 7 FADH2 + 7 H+ + 7 NADH + Diphosphate in the cytosol. Fatty acid oxidation (n-C16:0), no gene assigned.
- H2O + Phosphatidylethanolamine (dioctadecanoyl, n-C18:0) => 2-Acyl-sn-glycero-3-phosphoethanolamine (n-C18:0) + H+ + Octadecanoate (n-C18:0) in the cytosol. PLIPA1E180 (EC 3.1.1.32), no gene assigned.
- ATP + 9 CoA + 8 FAD + 8 H2O + 8 NAD+ + Octadecanoate (n-C18:0) => 9 Acetyl-CoA + AMP + 8 FADH2 + 8 H+ + 8 NADH + Diphosphate in the cytosol. Fatty acid oxidation (octadecanoate), no gene assigned.